MapMan bin: Protein homeostasis > ubiquitin-proteasome system > ubiquitin-fold protein conjugation > UFM conjugation
Species: Prasinoderma coloniale
Database: MapMan bin assignment (PLAZA 5.0)
Identifier: 19.2.2.6
Parent bin: Protein homeostasis > ubiquitin-proteasome system > ubiquitin-fold protein conjugation
Child terms with annotated genes: Protein homeostasis > ubiquitin-proteasome system > ubiquitin-fold protein conjugation > UFM conjugation > ubiquitin-fold protein (UFM) (1); Protein homeostasis > ubiquitin-proteasome system > ubiquitin-fold protein conjugation > UFM conjugation > UFM-activating E1 protein (1); Protein homeostasis > ubiquitin-proteasome system > ubiquitin-fold protein conjugation > UFM conjugation > UFM-conjugation E2 protein (1)

Protein homeostasis > ubiquitin-proteasome system > ubiquitin-fold protein conjugation > UFM conjugation > ubiquitin-fold protein (UFM) (1):
- PRCOL_00001930

Protein homeostasis > ubiquitin-proteasome system > ubiquitin-fold protein conjugation > UFM conjugation > UFM-activating E1 protein (1):
PRCOL_00005996

Protein homeostasis > ubiquitin-proteasome system > ubiquitin-fold protein conjugation > UFM conjugation > UFM-conjugation E2 protein (1):
PRCOL_00001807
